Recognition of fungal and bacterial pathogens and immunity response

Organism: Marchantia polymorpha
Source: Plant Reactome R-MPO-9611432; GO: response to stress (GO:0006950)

Inferred computationally, by protein orthology, from the curated rice pathway; names of forms and residue numbers follow that pathway's proteins.

Parent pathway: Responses to stimuli: biotic stimuli and stresses

Steps (the source gives no order; links and order are inferred where one step's product is used by another):

Reaction 1: phosphorylation of SPL11
Reaction: SPL11 (Mp5g12560) → phospho-phosphorylated-SPL11 (Mp5g12560)
Compartment: nucleoplasm
Catalysed by: Mp8g09680, protein kinase activity
Where:
  phospho-phosphorylated-SPL11 (Mp5g12560): with phosphorylated residue
Next: step 2

Reaction 2: ubiquitination of SPIN6
Reaction: Mp8g09680 → Mp8g09680 {ubiquitinylated lysine}
Compartment: nucleoplasm
Catalysed by: phospho-phosphorylated-SPL11 (Mp5g12560), ubiquitin-ubiquitin ligase activity

Reaction 3: fungal pathogen recognition step1 by LYP4
Reaction: LYP4 (Mp5g22430) [plasma membrane] + chitin [extracellular region] → chitin:LYP4 [plasma membrane]
Where:
  chitin = complex of GlcNAc
  GlcNAc = aldehydo-N-acetyl-D-glucosamine
  chitin:LYP4 = complex of LYP4 (Mp5g22430), chitin (from fungal pathogen)
  chitin (from fungal pathogen) = complex of GlcNAc

Participating genes (3): Mp5g12560, Mp5g22430, Mp8g09680